A KEGG organism pathway
Organism: Opitutus terrae (Prokaryotes > Bacteria > Verrucomicrobiota > Opitutus)
Genes are placed on KEGG's reference pathway by orthology. The organism may not use every step.

Reactions
  Palmitoyl-CoA => Hexadecanoic acid. Palmitoyl-CoA + H2O <=> CoA + Hexadecanoic acid (R01274, EC 3.1.2.2, 3.1.2.-). Catalysed by acyl-CoA thioesterase I: Oter_0074.
  Stearoyl-CoA => Oleoyl-CoA. Stearoyl-CoA + 2 Ferrocytochrome b5 + Oxygen + 2 H+ <=> Oleoyl-CoA + 2 Ferricytochrome b5 + 2 H2O (R02222, EC 1.14.19.1). Catalysed by stearoyl-CoA desaturase (Delta-9 desaturase): Oter_2865.
  Palmitoyl-CoA => Palmitoleoyl-CoA. Palmitoyl-CoA + 2 Ferrocytochrome b5 + Oxygen + 2 H+ <=> Palmitoleoyl-CoA + 2 Ferricytochrome b5 + 2 H2O (R12173, EC 1.14.19.1). Catalysed by stearoyl-CoA desaturase (Delta-9 desaturase): Oter_2865.

Name of this pathway: Biosynthesis of unsaturated fatty acids - Opitutus terrae
KEGG pathway ote01040
Class: Metabolism > Lipid metabolism
